Organism: Asparagus officinalis
Source: MapMan bin assignment (PLAZA 5.0)

Genes assigned to this bin (2):
- evm.TU.AsparagusV1_01.2327.V1.1
- evm.TU.AsparagusV1_03.2998.V1.1

MapMan bin: Phytohormone action > brassinosteroid > biosynthesis > 3-epi-6-deoxocathasterone 23-monooxygenase
Identifier: 11.3.1.4
Parent bin: Phytohormone action > brassinosteroid > biosynthesis
